Organism: Avicennia marina
Source: MapMan bin assignment (PLAZA 5.0)

Genes assigned to this bin (2):
- MSTRG.1299
- MSTRG.24306

MapMan bin: Protein homeostasis > proteolysis > metallopeptidase activities > M8-class metalloprotease (Leishmanolysin)
Identifier: 19.4.5.2
Parent bin: Protein homeostasis > proteolysis > metallopeptidase activities
